Organism: Camelina sativa
Source: PlantRegMap
Method: promoter motif matches that lie in conserved elements or pass the FunTFBS conservation filter

Targets with a functional binding site (FunTFBS) (1667):
Csa09g078940 Csa01g032310 Csa13g006980 Csa09g052970 Csa11g015940 Csa20g008190 Csa01g006910 Csa04g040720 Csa15g011060 Csa07g061470 Csa17g050150 Csa12g013520 Csa11g003880 Csa16g001590 Csa03g019710 Csa03g029300 Csa07g054160 Csa02g058940 Csa18g030420 Csa10g026720 Csa01g017700 Csa02g007990 Csa17g028540 Csa09g092730 Csa03g020170
Csa16g031540 Csa18g021930 Csa05g007110 Csa19g005850 Csa15g056810 Csa17g005230 Csa16g039230 Csa09g078020 Csa08g001070 Csa07g035760 Csa04g038780 Csa04g012260 Csa10g027190 Csa15g001090 Csa03g021700 Csa12g008050 Csa20g023520 Csa03g024830 Csa04g063330 Csa17g021120 Csa20g021940 Csa20g025800 Csa04g034840 Csa05g005520 Csa09g078520
Csa07g049800 Csa11g091910 Csa03g027570 Csa03g001310 Csa15g063200 Csa07g016820 Csa19g029030 Csa05g014070 Csa19g031610 Csa02g074230 Csa11g041250 Csa04g047330 Csa15g018400 Csa16g031380 Csa20g006640 Csa07g060080 Csa13g017650 Csa03g030810 Csa11g100410 Csa18g028820 Csa14g055110 Csa17g001680 Csa13g055900 Csa03g033300 Csa02g058220
Csa12g008130 Csa06g047500 Csa09g086090 Csa11g099490 Csa11g074710 Csa14g053210 Csa16g043500 Csa16g040410 Csa03g010230 Csa14g055800 Csa17g010580 Csa17g016330 Csa04g040250 Csa02g044560 Csa04g062010 Csa17g020840 Csa20g024020 Csa04g066160 Csa15g034730 Csa04g002340 Csa06g001210 Csa05g011060 Csa03g037170 Csa05g005840 Csa14g005500
Csa18g030640 Csa01g016420 Csa05g085740 Csa11g037000 Csa06g031290 Csa15g045780 Csa16g043740 Csa13g020330 Csa19g001460 Csa14g064390 Csa09g094200 Csa16g048460 Csa15g031660 Csa04g042980 Csa14g025320 Csa03g026100 Csa06g050340 Csa14g020730 Csa04g033980 Csa19g027730 Csa19g023020 Csa02g032380 Csa01g024050 Csa06g029090 Csa03g029070
Csa15g071930 Csa07g001220 Csa17g043650 Csa08g053810 Csa11g102800 Csa19g054610 Csa20g018650 Csa01g006520 Csa03g014590 Csa18g025630 Csa16g002940 Csa20g005620 Csa03g032390 Csa09g008790 Csa15g060810 Csa16g022880 Csa04g062580 Csa14g030860 Csa14g038650 Csa13g025150 Csa16g050750 Csa13g010650 Csa13g011200 Csa11g091900 Csa06g006440
Csa20g079580 Csa20g038000 Csa17g003920 Csa09g092040 Csa03g006240 Csa14g055120 Csa12g069770 Csa10g026710 Csa13g011810 Csa09g069130 Csa02g037220 Csa11g058810 Csa08g058600 Csa06g028350 Csa08g061790 Csa17g078700 Csa14g008270 Csa11g082610 Csa13g024990 Csa14g049460 Csa17g095830 Csa09g068780 Csa12g049690 Csa01g024640 Csa09g052180
Csa18g030740 Csa16g037820 Csa02g067910 Csa15g015230 Csa15g076840 Csa06g044820 Csa03g034720 Csa17g011670 Csa11g043050 Csa00506s190 Csa17g030670 Csa14g031010 Csa02g008000 Csa04g002300 Csa13g012150 Csa13g008110 Csa00441s020 Csa11g014120 Csa13g015870 Csa03g023800 Csa16g020350 Csa06g051240 Csa07g055350 Csa09g092010 Csa13g010150
Csa14g059100 Csa01g002460 Csa09g005650 Csa14g030340 Csa16g012450 Csa04g033610 Csa16g012820 Csa08g053860 Csa17g005330 Csa07g048440 Csa11g016640 Csa11g005910 Csa03g016490 Csa20g025790 Csa01g022080 Csa20g032070 Csa01g010990 Csa03g059570 Csa17g095820 Csa03g029230 Csa10g008150 Csa19g043650 Csa06g037670 Csa17g025930 Csa09g050380
Csa18g031610 Csa12g069750 Csa17g080580 Csa12g025700 Csa13g028130 Csa19g015560 Csa10g038580 Csa14g008280 Csa14g027510 Csa10g017360 Csa01g010640 Csa17g012650 Csa03g029080 Csa15g026350 Csa10g018790 Csa03g004480 Csa04g029860 Csa11g070320 Csa09g084110 Csa16g001830 Csa20g008390 Csa20g076070 Csa01g012920 Csa06g050750 Csa08g006880
Csa08g042830 Csa05g086220 Csa14g003070 Csa06g053590 Csa17g098500 Csa09g097430 Csa17g002240 Csa20g011500 Csa14g004470 Csa17g018340 Csa07g062220 Csa20g008420 Csa04g041870 Csa11g082620 Csa14g023730 Csa04g045140 Csa13g020610 Csa17g051860 Csa13g016220 Csa12g009580 Csa07g059080 Csa10g040370 Csa05g009110 Csa13g010180 Csa17g010280
Csa10g046660 Csa07g065160 Csa11g018750 Csa05g001760 Csa18g034310 Csa07g051840 Csa18g031600 Csa01g034870 Csa03g020470 Csa05g059470 Csa11g102560 Csa04g011440 Csa19g010760 Csa09g072670 Csa01g016300 Csa19g036530 Csa10g050350 Csa15g023000 Csa18g029790 Csa09g051470 Csa06g033300 Csa13g002760 Csa11g103320 Csa11g012210 Csa05g080000
Csa08g056270 Csa20g063120 Csa11g099920 Csa08g018190 Csa14g026160 Csa00609s010 Csa12g042460 Csa07g001800 Csa01g038430 Csa03g020460 Csa08g050540 Csa09g066130 Csa08g040330 Csa04g043940 Csa02g057980 Csa02g058870 Csa11g094810 Csa02g072070 Csa01g036360 Csa17g090010 Csa10g017230 Csa13g007890 Csa08g013760 Csa03g048600 Csa05g016240
Csa13g050700 Csa03g020940 Csa20g025720 Csa06g023380 Csa04g049680 Csa13g003700 Csa12g002280 Csa14g042440 Csa14g025690 Csa15g055690 Csa07g050210 Csa16g047430 Csa07g046640 Csa13g002720 Csa15g015200 Csa16g012130 Csa07g040910 Csa05g003050 Csa17g040790 Csa15g032010 Csa11g006360 Csa10g012940 Csa09g095260 Csa09g068920 Csa02g026430
Csa07g011740 Csa16g003710 Csa20g011510 Csa15g023880 Csa01g030390 Csa16g053280 Csa17g013360 Csa08g001080 Csa16g030730 Csa03g012150 Csa01g001100 Csa16g001820 Csa19g031360 Csa13g026270 Csa02g075410 Csa07g003420 Csa02g062820 Csa07g036720 Csa08g060060 Csa20g023940 Csa02g047610 Csa17g025770 Csa19g026130 Csa03g019460 Csa15g055360
Csa10g050200 Csa11g034310 Csa03g028370 Csa09g091720 Csa11g031050 Csa03g032370 Csa05g086090 Csa14g010210 Csa15g020990 Csa03g005640 Csa14g025410 Csa09g011260 Csa06g050510 Csa05g011530 Csa08g057810 Csa14g069150 Csa07g008870 Csa11g033970 Csa10g040140 Csa04g036870 Csa16g055460 Csa11g033420 Csa13g011880 Csa20g011880 Csa02g070870
Csa01g032260 Csa09g005260 Csa10g016620 Csa13g030380 Csa17g022310 Csa11g053260 Csa12g026090 Csa09g087670 Csa14g017970 Csa17g028530 Csa17g053050 Csa03g010040 Csa02g026590 Csa14g044250 Csa19g013300 Csa16g047350 Csa07g062640 Csa20g015760 Csa10g004480 Csa15g050060 Csa12g081190 Csa11g005060 Csa17g088040 Csa12g034280 Csa16g039530
Csa18g039550 Csa12g079410 Csa06g025820 Csa14g053200 Csa20g026870 Csa12g048430 Csa05g044650 Csa06g038000 Csa19g024890 Csa04g060980 Csa12g022640 Csa17g021260 Csa15g064290 Csa09g086340 Csa10g031500 Csa16g041670 Csa07g053100 Csa14g020400 Csa17g094050 Csa19g011020 Csa05g079490 Csa03g018910 Csa14g036570 Csa18g023440 Csa03g031020
Csa13g003850 Csa09g091740 Csa14g032280 Csa16g037770 Csa05g083390 Csa03g047110 Csa17g071540 Csa19g048800 Csa02g020380 Csa01g011810 Csa17g024480 Csa19g024810 Csa07g043090 Csa09g070140 Csa19g012830 Csa16g043490 Csa08g005810 Csa08g053100 Csa06g031060 Csa11g088380 Csa17g014170 Csa10g017810 Csa00666s050 Csa18g012540 Csa04g044660
Csa15g003750 Csa06g033220 Csa12g081550 Csa03g050840 Csa04g039440 Csa19g033540 Csa05g061930 Csa13g003090 Csa17g051580 Csa08g050410 Csa04g034430 Csa10g036000 Csa17g026850 Csa10g020930 Csa20g055760 Csa09g086730 Csa11g026150 Csa17g088230 Csa07g065870 Csa20g015860 Csa03g021850 Csa19g021660 Csa20g016010 Csa11g104030 Csa07g011820
Csa20g018640 Csa07g058270 Csa17g008180 Csa09g086570 Csa01g009520 Csa07g016720 Csa07g058420 Csa14g016030 Csa06g030220 Csa05g071960 Csa17g023410 Csa02g059020 Csa02g057890 Csa13g007680 Csa19g005350 Csa11g011510 Csa17g025920 Csa17g005570 Csa12g010280 Csa06g037860 Csa05g049760 Csa08g028120 Csa17g003760 Csa06g020380 Csa13g047810
Csa19g021700 Csa07g023580 Csa05g095530 Csa04g066550 Csa14g031710 Csa06g053910 Csa07g007860 Csa17g021590 Csa05g014120 Csa04g034850 Csa09g071710 Csa17g019050 Csa20g005630 Csa17g022300 Csa17g016790 Csa20g055770 Csa16g018930 Csa05g002430 Csa09g087340 Csa14g021380 Csa13g047490 Csa14g069100 Csa08g054540 Csa07g015150 Csa09g071200
Csa11g030690 Csa15g023990 Csa15g010900 Csa05g030530 Csa04g049170 Csa19g058150 Csa19g036510 Csa08g009410 Csa09g080270 Csa15g010720 Csa13g017440 Csa17g026360 Csa11g090740 Csa13g047060 Csa05g041400 Csa09g080330 Csa03g060850 Csa14g001230 Csa06g022280 Csa01g044830 Csa07g051830 Csa08g054140 Csa17g028390 Csa07g011230 Csa09g080320
Csa04g057530 Csa14g020550 Csa08g006970 Csa20g038180 Csa13g028260 Csa12g083780 Csa06g048300 Csa18g028580 Csa17g088210 Csa11g003340 Csa05g009330 Csa18g040650 Csa16g057180 Csa01g033420 Csa13g007360 Csa02g041710 Csa09g083900 Csa12g025460 Csa01g005380 Csa13g053940 Csa10g029720 Csa18g037010 Csa06g034380 Csa08g061780 Csa01g028190
Csa18g031400 Csa13g028410 Csa12g016120 Csa08g049800 Csa06g031230 Csa09g009790 Csa12g026450 Csa09g086330 Csa10g001280 Csa04g002260 Csa11g104630 Csa05g092090 Csa20g006650 Csa08g061800 Csa20g033090 Csa17g094260 Csa11g001590 Csa11g084630 Csa04g049750 Csa05g041180 Csa10g032590 Csa11g030350 Csa04g052580 Csa13g002090 Csa05g085820
Csa08g002960 Csa15g008140 Csa19g040950 Csa17g090450 Csa05g001770 Csa18g030160 Csa06g052670 Csa11g087300 Csa07g056530 Csa20g038990 Csa01g016690 Csa05g014260 Csa19g013690 Csa07g010220 Csa16g045350 Csa02g074000 Csa04g062020 Csa07g003870 Csa19g013310 Csa16g007720 Csa10g028440 Csa01g025600 Csa08g010990 Csa08g049810 Csa06g026680
Csa19g036400 Csa05g012620 Csa10g013010 Csa08g053820 Csa13g008290 Csa16g030440 Csa09g090400 Csa07g050680 Csa07g062190 Csa05g015860 Csa01g024380 Csa04g049140 Csa04g008430 Csa07g026040 Csa20g031810 Csa10g012930 Csa17g034140 Csa03g014640 Csa07g011510 Csa06g022700 Csa09g050000 Csa06g046990 Csa05g006990 Csa06g038310 Csa11g081180
Csa08g022850 Csa08g047250 Csa05g034170 Csa19g014610 Csa14g066070 Csa06g053250 Csa15g005600 Csa14g054810 Csa11g004290 Csa15g014190 Csa10g003450 Csa09g094370 Csa01g002680 Csa20g042720 Csa11g010740 Csa18g031690 Csa16g041360 Csa13g010110 Csa17g084460 Csa04g049670 Csa15g001740 Csa18g036090 Csa15g011290 Csa09g062320 Csa10g029530
Csa12g025940 Csa03g001600 Csa02g062110 Csa09g062560 Csa12g036780 Csa04g062360 Csa19g012980 Csa11g081460 Csa12g011470 Csa06g049680 Csa19g028960 Csa06g046850 Csa05g013550 Csa08g016030 Csa06g027250 Csa01g025370 Csa13g002140 Csa09g061080 Csa12g057630 Csa13g006420 Csa09g087600 Csa05g002250 Csa02g074140 Csa07g011460 Csa12g042690
Csa10g011510 Csa01g001470 Csa11g101770 Csa19g054290 Csa08g005150 Csa19g043600 Csa17g045960 Csa06g052120 Csa00441s030 Csa12g063270 Csa10g033060 Csa00535s060 Csa20g028410 Csa01g031830 Csa11g085280 Csa06g043960 Csa05g002130 Csa03g058940 Csa18g020350 Csa03g019810 Csa20g071400 Csa08g010830 Csa14g036760 Csa13g016230 Csa01g008320
Csa05g018750 Csa18g034340 Csa08g028280 Csa11g008780 Csa04g053700 Csa14g032720 Csa18g021320 Csa07g052080 Csa03g028890 Csa16g034240 Csa16g030780 Csa11g011220 Csa06g028400 Csa20g071410 Csa11g088650 Csa15g010980 Csa14g042840 Csa17g008120 Csa14g060230 Csa02g075480 Csa08g055900 Csa12g018030 Csa10g006730 Csa07g064280 Csa05g076250
Csa09g084000 Csa12g053650 Csa19g029020 Csa06g001340 Csa16g006650 Csa06g030440 Csa12g013670 Csa14g059800 Csa19g004960 Csa14g042540 Csa11g055590 Csa05g009880 Csa09g075350 Csa13g020540 Csa04g036820 Csa03g028450 Csa17g097110 Csa03g005220 Csa05g014850 Csa07g052290 Csa09g077150 Csa17g047240 Csa08g053680 Csa06g033290 Csa04g028760
Csa03g001300 Csa14g032470 Csa08g058800 Csa07g003430 Csa15g050030 Csa05g092300 Csa16g016720 Csa10g045450 Csa03g021480 Csa11g101390 Csa13g057410 Csa03g038350 Csa14g009670 Csa09g090140 Csa05g016610 Csa14g042850 Csa13g022000 Csa06g006090 Csa12g053770 Csa18g023450 Csa01g043840 Csa09g009800 Csa11g084540 Csa16g001760 Csa03g004350
SHW1 Csa02g075870 Csa17g055780 Csa03g015540 Csa14g016040 Csa11g030680 Csa00669s110 Csa19g025290 Csa19g023890 Csa14g010850 Csa15g015720 Csa04g035200 Csa18g024480 Csa16g035980 Csa13g019030 Csa04g002320 Csa14g035150 Csa03g030180 Csa10g008580 Csa12g063260 Csa12g015950 Csa06g038010 Csa08g055090 Csa16g044770 Csa14g038210
Csa05g094370 Csa11g103680 Csa14g027440 Csa02g061200 Csa14g018120 Csa19g026230 Csa15g071710 Csa15g071530 Csa13g021380 Csa20g067100 Csa15g012620 Csa09g052990 Csa19g015570 Csa04g040130 Csa16g002990 Csa11g078480 Csa02g075850 Csa09g005270 Csa05g088820 Csa05g012320 Csa14g002780 Csa11g073750 Csa16g055130 Csa11g101400 Csa01g011800
Csa13g014130 Csa05g005570 Csa04g009400 Csa09g070510 Csa04g053970 Csa14g043390 Csa04g056020 Csa10g025180 Csa07g002480 Csa20g058840 Csa11g042940 Csa01g015970 Csa17g019220 Csa03g061060 Csa14g030850 Csa15g011140 Csa18g010580 Csa09g084340 Csa07g016760 Csa06g022690 Csa12g029400 Csa12g003760 Csa19g029200 Csa01g035770 Csa18g040300
Csa11g020350 Csa02g006130 Csa04g062350 Csa20g002880 Csa04g030810 Csa20g028630 Csa16g041730 Csa03g032260 Csa16g020330 Csa18g040630 Csa12g003940 Csa01g007080 Csa14g045530 Csa07g052540 Csa03g053790 Csa02g075680 Csa09g052910 Csa18g039090 Csa12g010150 Csa14g017020 Csa03g014480 Csa15g018980 Csa07g052090 Csa18g039910 Csa01g030480
Csa14g038170 Csa04g011950 Csa18g003380 Csa06g002420 Csa05g032100 Csa16g001560 Csa17g023780 Csa18g016050 Csa04g035440 Csa04g055190 Csa06g006280 Csa19g015980 Csa08g058090 SWI1 Csa16g050720 Csa17g003690 Csa10g023100 Csa12g001520 Csa03g004750 Csa14g022000 Csa17g053060 Csa17g069390 Csa10g028200 Csa04g028550 Csa17g014730
Csa19g002560 Csa06g026370 Csa13g013980 Csa11g070530 Csa11g070230 Csa09g075240 Csa09g051850 Csa16g052680 Csa07g046790 Csa07g040420 Csa15g015190 Csa20g008380 Csa01g012980 Csa20g011540 Csa11g102310 Csa02g029640 Csa11g092230 Csa01g043920 Csa01g008820 Csa14g038390 Csa11g018090 Csa15g010840 Csa11g009440 Csa12g013510 Csa09g071950
Csa12g009610 Csa19g046610 Csa15g010100 Csa06g050520 Csa07g038940 Csa07g047160 Csa18g042490 Csa11g104050 Csa11g015950 Csa11g099900 Csa07g014730 Csa05g034540 Csa09g079540 Csa11g033410 Csa17g034850 Csa01g013600 Csa07g004490 Csa11g004980 Csa20g055630 Csa02g033430 Csa12g026610 Csa03g059170 Csa17g071620 Csa02g055830 Csa08g015460
Csa02g062390 Csa06g026200 Csa20g057100 Csa07g050720 Csa04g044600 Csa19g029320 Csa09g086770 Csa13g011270 Csa08g016040 Csa08g013750 Csa11g022400 Csa19g016880 Csa05g089520 Csa17g067000 Csa11g012200 Csa07g004460 Csa15g075560 Csa12g017910 Csa02g067410 Csa19g007290 Csa18g037000 Csa14g011630 Csa11g100420 Csa09g050050 Csa11g020870
Csa08g058810 Csa03g046770 Csa14g006160 Csa04g011880 Csa20g077540 Csa05g023100 Csa19g016040 Csa19g020420 Csa16g037960 Csa09g094980 Csa07g011240 Csa02g024560 Csa13g025790 Csa07g065860 Csa16g043980 Csa18g009240 Csa02g067530 Csa17g020370 Csa16g012470 Csa05g035470 Csa16g041550 Csa11g073820 Csa03g011670 Csa06g002940 Csa05g091590
Csa02g026880 Csa03g033690 Csa19g048120 Csa10g033050 Csa11g005030 Csa01g001090 Csa14g049260 Csa16g007280 Csa20g008600 Csa08g058100 Csa09g087350 Csa03g017590 Csa04g052500 Csa14g020130 Csa10g019660 Csa03g030170 Csa15g023890 Csa08g058320 Csa06g002690 Csa07g060110 Csa06g016810 Csa10g028820 Csa09g040880 Csa02g058410 Csa04g066560
Csa05g020930 Csa05g017290 Csa17g043600 Csa05g026920 Csa06g038530 Csa09g007170 Csa02g071240 Csa17g042180 Csa14g020820 Csa20g015870 Csa03g018610 Csa05g014690 Csa07g057070 Csa10g009720 Csa00782s010 Csa08g028290 Csa13g057400 Csa13g022900 Csa05g026790 Csa01g020850 Csa07g062630 Csa01g019080 Csa11g041240 Csa13g013970 Csa19g036420
Csa01g006370 Csa01g019650 Csa11g041260 Csa07g053350 Csa08g015330 Csa02g049770 Csa13g007690 Csa08g059100 Csa07g050230 Csa15g011300 Csa19g039300 Csa11g076990 Csa07g005090 Csa07g058990 Csa01g010290 Csa03g037690 Csa13g002710 Csa05g092200 Csa10g020320 Csa07g043030 Csa01g021190 Csa01g010510 Csa15g009050 Csa09g095320 Csa12g038630
Csa03g018830 Csa19g052230 Csa10g030040 Csa15g033590 Csa13g025740 Csa20g055930 Csa09g071130 Csa14g007620 Csa14g054790 Csa02g064060 Csa20g027290 Csa03g006820 Csa02g075540 Csa15g002250 Csa06g019470 Csa12g033930 Csa13g008190 Csa11g088990 Csa16g049320 Csa20g035860 Csa00441s200 Csa01g003210 Csa19g048330 Csa01g020450 Csa09g059170
Csa02g007560 Csa15g001750 Csa16g047690 Csa10g017790 Csa11g018790 Csa20g005350 Csa13g009120 Csa15g032030 Csa10g009660 Csa09g072900 Csa03g062530 Csa20g025730 Csa20g011890 Csa02g073070 Csa13g011210 Csa16g030330 Csa19g015170 Csa02g062860 Csa07g033640 SCPL43 Csa17g019210 Csa10g011680 Csa07g012550 Csa16g044780 Csa01g013790
Csa03g055520 Csa04g038080 Csa13g002750 Csa01g022770 Csa20g002290 Csa17g017080 Csa14g022220 Csa20g005980 Csa03g006810 Csa07g011720 Csa19g035470 Csa09g095970 Csa17g022320 Csa06g005180 Csa09g008660 Csa17g094490 Csa13g031340 Csa10g022610 Csa12g079570 Csa10g020920 Csa09g086560 Csa03g002800 Csa05g015130 Csa16g015710 Csa09g084350
Csa05g038150 Csa09g084830 Csa13g016560 Csa05g085180 Csa11g003290 Csa07g049880 Csa07g062710 Csa16g039220 Csa05g086100 Csa16g003570 Csa08g017590 Csa15g050290 Csa18g039380 Csa05g034500 Csa08g063520 Csa11g099170 Csa13g002730 Csa10g021870 Csa20g048800 Csa09g090150 Csa16g041740 Csa14g069220 Csa18g030280 Csa06g002920 Csa10g016680
Csa15g035960 Csa17g021430 Csa01g044950 Csa07g036050 Csa10g002790 Csa04g043100 Csa03g015380 Csa08g037430 Csa16g004410 Csa17g031010 Csa12g004660 Csa06g021510 Csa10g008630 Csa14g038160 Csa10g042720 Csa09g097660 Csa17g028400 Csa20g012560 Csa08g007250 Csa17g094090 Csa18g031390 Csa02g064070 Csa07g056820 Csa08g059090 Csa04g055180
Csa10g028130 Csa16g012060 Csa10g039900 Csa20g016020 Csa07g052340 Csa19g016640 Csa14g025330 Csa17g025310 Csa06g053420 Csa03g019350 Csa19g005150 Csa11g003940 Csa03g053800 Csa09g048670 Csa17g080350 Csa13g017260 Csa06g024680 Csa09g092260 Csa04g030920 Csa12g022400 Csa17g021140 Csa18g020360 Csa14g020830 Csa05g095100 Csa07g061460
Csa04g059360 Csa19g033670 Csa13g020340 Csa19g020700 Csa19g027500 Csa06g002780 Csa07g002670 Csa05g011410 Csa13g020640 Csa06g053920 Csa03g006190 Csa04g011450 Csa08g050380 Csa13g015880 Csa01g009150 Csa01g030420 Csa11g053730 Csa11g088570 Csa04g055550 Csa07g032480 Csa16g036160 Csa11g091160 Csa12g077850 Csa16g043730 Csa11g092150
Csa14g006100 Csa11g053380 Csa03g017220 Csa04g002950 Csa20g023930 Csa16g048190 Csa06g026500 Csa05g095170 Csa09g039780 Csa07g046800 Csa20g008590 Csa12g055390 Csa11g097200 Csa14g024770 Csa06g037520 Csa08g015140 Csa03g023790 Csa05g005540 Csa10g009430 Csa05g095190 Csa12g046790 Csa14g041860 Csa06g043590 Csa01g020360 Csa07g001810
Csa12g061720 Csa06g021500 Csa03g013990 Csa19g036330 Csa08g042840 Csa07g038510 Csa15g014810 Csa13g023110 Csa08g043900 Csa04g011000 Csa10g004410 Csa06g022150 Csa13g053910 Csa08g017850 Csa04g046840 Csa20g003940 Csa06g015230 Csa17g064780 Csa04g054760 Csa19g057980 Csa12g002980 Csa20g025320 Csa01g021620 Csa07g060090 Csa16g050730
Csa13g054030 Csa11g020510 Csa18g031630 Csa12g079400 Csa18g003900 Csa18g012660 Csa13g002740 Csa20g081150 Csa01g022090 Csa01g030670 Csa20g078270 Csa19g013230 Csa19g013170 Csa17g019780 Csa03g028780 Csa07g013610 Csa03g015020 Csa15g019550 Csa16g048780 Csa04g044040 Csa07g047810 Csa03g036910 Csa07g033830 Csa20g006920 Csa16g050450
Csa00441s190 Csa16g049650 Csa17g092610 Csa07g048560 Csa02g062810 Csa13g010640 Csa02g024880 Csa02g072080 Csa09g072530 Csa01g010460 Csa07g008780 Csa13g037860 Csa17g069250 Csa11g012590 Csa07g028050 Csa03g022150 Csa01g041530 Csa03g006360 Csa04g041400 Csa15g011130 Csa11g017430 Csa20g008330 Csa18g022860 Csa13g002690 Csa11g032620
Csa09g053600 Csa16g035760 Csa04g042920 Csa09g052690 Csa11g008910 Csa10g004510 Csa11g102510 Csa03g022890 Csa14g014930 Csa02g032220 Csa14g027500 Csa05g017340 Csa18g036970 Csa16g002470 Csa18g034730 Csa04g047110 Csa14g067760 Csa17g025760 Csa07g054950 Csa04g066030 Csa16g017240 Csa06g019600 Csa03g016850 Csa03g024370 Csa17g071080
Csa13g048410 Csa09g009870 Csa10g049180 Csa15g011080 Csa13g020010 Csa11g033870 Csa16g057070 Csa13g030410 Csa16g008010 Csa05g013490 Csa01g040090 Csa14g001950 Csa16g037970 Csa02g075130 Csa04g028540 Csa15g009510 Csa02g029580 Csa18g031570 Csa03g037180 Csa17g018330 Csa07g035800 Csa18g040240 Csa09g095230 Csa14g017950 Csa14g015030
Csa19g024780 Csa03g061830 Csa11g032400 Csa02g070100 Csa15g058700 Csa16g023510 PAL2 Csa11g018390 Csa10g043120 Csa08g006900 Csa04g061820 Csa13g010490 Csa19g012200 Csa12g028060 Csa09g042710 Csa05g007100 Csa06g037680 Csa06g049340 Csa17g010240 Csa09g093410 Csa07g012530 Csa09g004620 Csa11g093850 Csa15g001080 Csa17g026860
Csa16g030410 Csa09g080830 Csa14g025230 Csa12g016290 Csa02g004520 Csa07g034450 Csa04g039260 Csa11g067980 Csa02g075530 Csa04g011940 Csa05g018470 Csa13g014140 Csa02g043080 Csa17g078690 Csa11g065340 Csa14g010860 Csa17g010290 Csa15g013970 Csa03g011940 Csa14g007610 Csa14g055890 Csa01g012160 Csa14g036780 Csa15g016620 Csa07g047170
Csa11g083330 Csa12g026620 Csa00474s100 Csa06g006020 Csa13g007950 Csa02g062100 Csa07g001760 Csa19g036300 Csa10g033500 Csa15g006220 Csa13g055470 Csa01g010630 Csa07g060390 Csa07g030500 Csa16g014850 Csa16g050790 Csa05g079860 SNX2A Csa13g002700 Csa10g002930 Csa10g007440 Csa06g006030 Csa12g004640 Csa13g025750 Csa17g006860
Csa11g003780 Csa19g011330 Csa11g104720 Csa17g034610 Csa16g056010 Csa08g023090 Csa13g007660 Csa18g038290 Csa16g026930 Csa09g051860 Csa10g004380 Csa16g008590 Csa03g058460 Csa06g025180 Csa13g036320 Csa03g055410 Csa17g008170 Csa12g030140 Csa16g049820 Csa19g010750 Csa05g034530 Csa12g053280 Csa10g006230 Csa10g009730 Csa01g005830
Csa12g001160 Csa13g001810 Csa17g080590 Csa06g037530 BTF3 Csa06g023370 Csa01g021730 Csa12g046780 Csa12g036770 Csa17g045880 Csa19g028230 Csa10g040080 Csa13g028690 Csa13g021060 Csa16g030720 Csa19g001320 Csa17g008110 Csa02g011170 Csa18g026370 Csa15g014200 Csa16g051000 Csa15g010970 Csa14g014510 Csa07g059250 Csa04g018600
Csa02g001120 Csa10g021860 Csa16g048610 Csa03g027560 Csa17g054270 Csa09g095240 Csa11g053370 Csa10g012750 Csa20g057450 Csa03g010050 Csa06g052680 Csa03g017480 Csa10g008880 Csa02g044710 Csa10g012120 Csa03g040480 Csa20g058650 Csa08g002470 Csa02g075770 Csa14g002900 Csa06g028590 Csa14g014000 Csa04g065810 Csa04g016720 Csa11g103700
Csa16g020390 Csa01g030490 Csa15g024870 Csa08g004890 Csa11g088180 Csa18g029580 Csa07g010560 Csa13g022910 Csa08g058350 Csa10g019470 Csa03g024870 Csa09g062920 Csa10g001270 Csa10g016370 Csa18g038820 Csa06g029730 Csa06g050660 Csa11g071030 Csa07g050220 Csa14g018910 Csa05g018760 Csa15g050300 Csa14g042450 Csa13g002670 Csa01g010370
Csa02g037210 Csa09g078470 Csa06g002230 Csa09g022880 Csa12g039270 Csa02g073080 Csa20g015320 Csa20g024010 Csa05g035030 Csa19g014110 Csa07g032540 Csa16g046830 Csa17g055770 Csa03g023300 Csa05g013280 Csa18g023500 Csa08g003150 Csa05g083510 Csa02g072610 Csa13g010480 Csa13g034700 Csa12g053780 Csa06g051080 Csa05g018540 Csa14g055350
Csa12g069690 Csa15g076100 Csa11g005410 Csa10g017370 Csa15g014450 Csa16g007270 Csa13g025800 Csa03g037490 Csa05g018090 Csa13g047850 Csa10g009940 Csa19g016710 Csa09g097010 Csa00518s080 Csa16g001040 Csa01g004870 Csa02g033670

Regulon: Csa19g033640 targets
